Fatty acid activation in Rhodococcus marinonascens NBRC 14363
Subsystem of EMBL GEMs Rhodococcus marinonascens NBRC 14363, a genome-scale metabolic model of Rhodococcus marinonascens NBRC 14363. It holds 6 reactions and 7 genes.
The model file names no subsystems; reactions are grouped by the subsystem or pathway that their identifiers have in BiGG, VMH, KEGG or MetaCyc, so a group may be only a fragment of its pathway.

reaction | equation | compartment | EC | gene rule | PMID
FACOAL160: Fatty acid  CoA ligase  hexadecanoate | ATP + CoA + Hexadecanoate (n-C16:0) -> AMP + Palmitoyl-CoA (n-C16:0CoA) + Diphosphate | cytosol | 6.2.1.3 | WP_072687196.1 or WP_072687383.1 or WP_072688188.1 or WP_072688197.1 or WP_072689523.1 or WP_072690833.1 | -
FACOAL161: Fatty acid  CoA ligase  hexadecenoate | ATP + CoA + Hexadecenoate (n-C16:1) -> AMP + Hexadecenoyl-CoA (n-C16:1CoA) + Diphosphate | cytosol | - | WP_072687383.1 or WP_072688188.1 or WP_072688197.1 or WP_072689523.1 | -
FACOAL180: Fatty acid  CoA ligase  octadecanoate | ATP + CoA + Octadecanoate (n-C18:0) -> AMP + Diphosphate + Stearoyl-CoA (n-C18:0CoA) | cytosol | 6.2.1.3 | WP_072689523.1 | -
FACOAL181: Fatty acid  CoA ligase  octadecenoate | ATP + CoA + Octadecenoate (n-C18:1) -> AMP + Octadecenoyl-CoA (n-C18:1CoA) + Diphosphate | cytosol | - | WP_072687383.1 or WP_072688188.1 or WP_072688197.1 or WP_072688599.1 or WP_072689523.1 | -
FACOAL200: Fatty-acid--CoA ligase | ATP + CoA + Arachidic acid -> AMP + Diphosphate + Arachidyl coenzyme A | cytosol | - | WP_072689523.1 | -
FACOAL80: Fatty-acid--CoA ligase (octanoate) | ATP + CoA + Octanoate (n-C8:0) -> AMP + Octanoyl-CoA (n-C8:0CoA) + Diphosphate | cytosol | 6.2.1.3 | WP_072689523.1 | -

Genes: WP_072687196.1, WP_072687383.1, WP_072688188.1, WP_072688197.1, WP_072689523.1, WP_072690833.1, WP_072688599.1